L-lysine biosynthesis via DAP pathway in Rubrobacter xylanophilus

Class: Amino-acid biosynthesis. Proteins placed by automatic annotation (unreviewed entries).

Sub-pathway: (S)-tetrahydrodipicolinate from L-aspartate
Step 1 of 4: aspartate kinase (EC 2.7.2.4). Genes: RxyAA322_03980 (A0A510HF31), RxyAA322_22380 (A0A510HKF7)
  L-aspartate + ATP = 4-phospho-L-aspartate + ADP [RHEA:23776]
Step 3 of 4: 4-hydroxy-tetrahydrodipicolinate synthase (EC 4.3.3.7). Genes: dapA (RxyAA322_22390, A0A510HM28)
  L-aspartate 4-semialdehyde + pyruvate = (2S,4S)-4-hydroxy-2,3,4,5-tetrahydrodipicolinate + H2O + H(+) [RHEA:34171]
Step 4 of 4: 4-hydroxy-tetrahydrodipicolinate reductase (EC 1.17.1.8). Genes: dapB (RxyAA322_22400, A0A510HK40)
  (S)-2,3,4,5-tetrahydrodipicolinate + NAD(+) + H2O = (2S,4S)-4-hydroxy-2,3,4,5-tetrahydrodipicolinate + NADH + H(+) [RHEA:35323]
  (S)-2,3,4,5-tetrahydrodipicolinate + NADP(+) + H2O = (2S,4S)-4-hydroxy-2,3,4,5-tetrahydrodipicolinate + NADPH + H(+) [RHEA:35331]

Sub-pathway: LL-2,6-diaminopimelate from (S)-tetrahydrodipicolinate (succinylase route)
Step 3 of 3: succinyl-diaminopimelate desuccinylase (EC 3.5.1.18). Genes: RxyAA322_16980 (A0A510HIS7)
  N-succinyl-(2S,6S)-2,6-diaminopimelate + H2O = (2S,6S)-2,6-diaminopimelate + succinate [RHEA:22608]

Sub-pathway: DL-2,6-diaminopimelate from LL-2,6-diaminopimelate
Step 1 of 1: diaminopimelate epimerase (EC 5.1.1.7). Genes: dapF (RxyAA322_22420, A0A510HKI8)
  (2S,6S)-2,6-diaminopimelate = meso-2,6-diaminopimelate [RHEA:15393]

Sub-pathway: L-lysine from DL-2,6-diaminopimelate
Step 1 of 1: diaminopimelate decarboxylase (EC 4.1.1.20). Genes: lysA (RxyAA322_22680, A0A510HKI3)
  meso-2,6-diaminopimelate + H(+) = L-lysine + CO2 [RHEA:15101]
